Organism: Quercus lobata
Source: MapMan bin assignment (PLAZA 5.0)

Genes assigned to this bin (2):
- LOC115983604 (SWIB/MDM2 domain superfamily protein)
- LOC115971888 (protein TRI1-like)

MapMan bin: Chromatin organisation > organelle machinery > SWI-B chromatin-remodeling complexes > component SWIB
Identifier: 12.6.1.1
Parent bin: Chromatin organisation > organelle machinery > SWI-B chromatin-remodeling complexes
